Organism: Citrus clementina
Source: MapMan bin assignment (PLAZA 5.0)

Genes assigned to this bin (7):
- LOC18037467 (mitogen-activated protein kinase kinase 5)
- LOC18048675 (mitogen-activated protein kinase kinase 9)
- LOC18049451 (mitogen-activated protein kinase kinase 9)
- LOC18051058 (mitogen-activated protein kinase kinase 3)
- LOC18051296 (mitogen-activated protein kinase kinase 10)
- LOC18056084 (mitogen-activated protein kinase kinase 2)
- LOC18056166 (mitogen-activated protein kinase kinase 6)

MapMan bin: Protein modification > phosphorylation > STE protein kinase superfamily > protein kinase (MAPKK)
Identifier: 18.4.2.1
Parent bin: Protein modification > phosphorylation > STE protein kinase superfamily
